Organism: Legionella massiliensis. Proteins placed by automatic annotation (unreviewed entries).

Other members. Genes: efp (BN59_00788, A0A078KXR6)

Pathway: polypeptide chain elongation (protein biosynthesis) in Legionella massiliensis.
